UDP-N-acetyl-alpha-D-glucosamine biosynthesis in Pseudomonas helleri

Class: Nucleotide-sugar biosynthesis. Proteins placed by automatic annotation (unreviewed entries).

Sub-pathway: UDP-N-acetyl-alpha-D-glucosamine from N-acetyl-alpha-D-glucosamine 1-phosphate
Step 1 of 1: UDP-N-acetylglucosamine diphosphorylase (EC 2.7.7.23); glucosamine-1-phosphate N-acetyltransferase (EC 2.3.1.157). Genes: glmU (GHO30_14760, A0A7X1Y9H1)
  N-acetyl-alpha-D-glucosamine 1-phosphate + UTP + H(+) = UDP-N-acetyl-alpha-D-glucosamine + diphosphate [RHEA:13509]
  alpha-D-glucosamine 1-phosphate + acetyl-CoA = N-acetyl-alpha-D-glucosamine 1-phosphate + CoA + H(+) [RHEA:13725]
